Quorum sensing - Bacterium AB1
KEGG pathway baab02024
Organism: Bacterium AB1 (Prokaryotes > Bacteria > unclassified Bacteria)
Genes are placed on KEGG's reference pathway by orthology. The organism may not use every step.
Only part of this genome's gene assignments is listed here.
Class: Cellular Processes > Cellular community - prokaryotes

[Genes]
secA (AB837_00367): preprotein translocase subunit SecA [K03070; EC 7.4.2.8]
secY (AB837_00146): preprotein translocase subunit SecY [K03076]
